# TTC1
Organism: Homo sapiens

Predicted complexes listed under this subunit:
1. SPSB1, TTC1 [hu.MAP3]
2. LCP1, TTC1, RNF41 [hu.MAP2]
3. TTC1, SPSB2, RNF41 [hu.MAP2]
4. MTCL2, TTC1, RNF41 [hu.MAP2]
5. EPHB2, TTC1, SPSB2 [hu.MAP, hu.MAP2]
6. CLEC16A, TTC1, RNF41, MTCL1 [hu.MAP]
7. MTCL2, CLEC16A, TTC1, RNF41 [hu.MAP2]
8. ACSM3, PARG, SPSB4, SPSB1, TTC1, SH2B1, SACS [hu.MAP3]
9. EPHB1, ACSM3, PARG, SPSB4, SPSB1, TTC1, SIK2, SH2B1, SACS, CDC14A [hu.MAP3]
10. EPHB2, LRIG3, PARG, SPSB4, SPSB1, TTC1, SIK2, PCDH18, SH2B1, SACS, CDC14A [hu.MAP3]
11. ARHGEF10, NR1D1, EPHB2, NR1D2, ACSM3, ATF7IP2, SPSB1, TTC1, SPSB2, STRA6, TLR10 [hu.MAP3]
12. EPHB2, LRIG3, PARG, SPSB4, SPSB1, LRIG1, TTC1, SIK2, PCDH18, SH2B1, SACS, CDC14A [hu.MAP3]
13. CD9, ACSM3, LRIG3, PARG, SPSB4, SPSB1, LRIG1, TTC1, SIK2, PCDH18, SH2B1, SACS, CDC14A [hu.MAP3]